Clusters of the STRING functional association network
Organism: Nitrososphaera viennensis EN76

Mixed, incl. Deoxyribonucleoside monophosphate metabolic process, and Zinc finger C2H2 superfamily: AIC15639.1, AIC15640.1, AIC15641.1, AIC15642.1, AIC15643.1
Mixed, incl. YHS domain, and SelR domain: AIC15644.1, msrB1, AIC15646.1, AIC15647.1, AIC15648.1, AIC15649.1
Mixed, incl. Glutathione metabolism, and Activator of Hsp90 ATPase homolog 1-like protein: AIC16028.1, pepA, AIC16030.1, AIC16089.1, AIC16090.1, AIC16091.1, AIC16092.1, AIC16094.1
Mixed, incl. Flagellin/pilin, N-terminal, and IclR helix-turn-helix domain: AIC15145.1, cdc6-2, AIC15147.1, AIC15148.1, AIC15149.1, AIC15150.1, AIC15151.1, AIC15152.1, AIC15153.1, AIC15154.1
Flagellin/pilin, N-terminal, and Cysteine biosynthetic process: AIC15150.1, AIC15151.1, AIC15152.1, AIC15153.1, AIC15154.1
Mixed, incl. IclR helix-turn-helix domain, and CDC6, C terminal: AIC15145.1, cdc6-2, AIC15147.1, AIC15148.1, AIC15149.1
Mixed, incl. Polysaccharide metabolic process, and Glycosyl transferase family 2: AIC14754.1, AIC14972.1, AIC14973.1, AIC14974.1, AIC14976.1, AIC14977.1, AIC14978.1, AIC14980.1, albA2, AIC14982.1, AIC14983.1, AIC14984.1, AIC14985.1, AIC14986.1, AIC14987.1, AIC14988.1, AIC15114.1, flaK2, AIC15235.1, AIC15258.1, AIC15988.1, AIC16047.1, AIC16431.1, AIC16436.1, AIC16437.1, AIC16438.1, AIC16439.1, AIC16641.1, AIC16642.1, AIC16643.1, arsA, AIC16646.1, AIC16647.1, AIC16648.1, AIC16649.1, AIC16650.1, AIC16651.1, AIC16652.1, AIC16653.1, AIC16654.1, AIC16655.1, AIC16656.1, AIC17010.1
Mixed, incl. UDP-glucose/GDP-mannose dehydrogenase, and Glycosyl transferase family 2: AIC15114.1, AIC15258.1, AIC16431.1, AIC16436.1, AIC16437.1, AIC16438.1, AIC16439.1, AIC16647.1, AIC16648.1, AIC16649.1, AIC16650.1, AIC16651.1, AIC16652.1, AIC16653.1, AIC16654.1, AIC16655.1, AIC16656.1, AIC17010.1
UDP-glucose/GDP-mannose dehydrogenase, and S-layer organization: AIC15114.1, AIC15258.1, AIC16431.1, AIC16436.1, AIC16647.1, AIC17010.1
Mixed, incl. NAD binding domain of 6-phosphogluconate dehydrogenase, and Glycosyl transferase family 2: AIC16651.1, AIC16652.1, AIC16653.1, AIC16654.1, AIC16655.1, AIC16656.1
Mixed, incl. Gfo/Idh/MocA-like oxidoreductase, N-terminal, and Carbohydrate/purine kinase, PfkB, conserved site: AIC14754.1, AIC14976.1, AIC14977.1, AIC14978.1, AIC14980.1, albA2, AIC14982.1, AIC14983.1, AIC14984.1, AIC14985.1, AIC14986.1, AIC14987.1, AIC14988.1, flaK2, AIC15235.1, AIC15988.1, AIC16047.1, AIC16646.1
Mixed, incl. Modulation by Mtb of host immune system, and Alba: AIC14976.1, AIC14977.1, AIC14978.1, AIC14980.1, albA2, AIC14982.1, AIC14983.1, AIC14984.1, AIC14985.1, AIC14986.1, AIC14987.1, AIC14988.1, AIC16646.1
Mixed, incl. Alba, and Hexapeptide repeat: AIC14976.1, AIC14977.1, AIC14978.1, AIC14980.1, albA2, AIC14982.1, AIC16646.1
Mixed, incl. ubiE/COQ5 methyltransferase family, and Stress response: AIC14984.1, AIC14985.1, AIC14986.1, AIC14987.1, AIC14988.1
Carbohydrate/purine kinase, PfkB, conserved site, and Type IV leader peptidase family: AIC14754.1, flaK2, AIC15235.1, AIC15988.1, AIC16047.1
Mixed, incl. Glycosyl transferase family 2, and Oxidoreductase activity, acting on a sulfur group of donors: AIC14269.1, AIC14270.1, AIC15092.1, AIC15094.1, AIC15099.1, AIC15100.1, AIC15271.1, AIC15272.1, AIC15273.1, AIC16070.1, AIC16071.1, AIC16072.1, AIC16073.1, msrB2, msrA, AIC16433.1, AIC16434.1, AIC16435.1, AIC17199.1, AIC17200.1, AIC17201.1, AIC17203.1, trxA1, NVIE_RS04275, NVIE_1068
Mixed, incl. Glycosyl transferase family 2, and Oxidoreductase activity, acting on a sulfur group of donors, disulfide as acceptor: AIC14269.1, AIC14270.1, AIC15092.1, AIC15094.1, AIC15099.1, AIC15100.1, AIC15272.1, AIC16070.1, AIC16071.1, AIC16072.1, AIC16073.1, msrB2, msrA, NVIE_RS04275
Mixed, incl. Glycosyl transferase family 2, and F420-0 metabolic process: AIC15092.1, AIC15094.1, AIC15099.1, AIC15100.1, AIC15272.1, NVIE_RS04275
Mixed, incl. Oxidoreductase activity, acting on a sulfur group of donors, disulfide as acceptor, and Nitrosopumilus output domain 5-like superfamily: AIC16070.1, AIC16071.1, AIC16072.1, AIC16073.1, msrB2, msrA
Mixed, incl. Disulfide bond, and EF-Hand 1, calcium-binding site: AIC15271.1, AIC17199.1, AIC17200.1, AIC17201.1, AIC17203.1, trxA1
Mixed, incl. Hexapeptide repeat, and Glycosyl transferase family 2: AIC15922.1, AIC15923.1, AIC15924.1, AIC15925.1, AIC15926.1, AIC15927.1
Mixed, incl. UDP-N-acetylglucosamine 2-epimerase, and External side of plasma membrane: AIC14893.1, wecB, AIC14898.1, AIC14901.1, NVIE_RS03345, NVIE_RS03355
Mixed, incl. Signaling, and Bacterial chemotaxis: AIC14338.1, AIC14340.1, AIC14342.1, AIC14343.1, pgsA, AIC14757.1, AIC14758.1, AIC14759.1, AIC14950.1, AIC14952.1, AIC14953.1, AIC14954.1, AIC14955.1, AIC15048.1, AIC15049.1, AIC15207.1, AIC15208.1, AIC15209.1, AIC15210.1, cheW, cheY, cheB, cheA, cheC, cheD, cheR, NVIE_RS00640, AIC15767.1, AIC15768.1, AIC15769.1, AIC15771.1, AIC15772.1, secB, AIC16303.1, AIC16393.1, AIC16394.1, AIC16395.1, AIC16396.1, AIC16903.1, AIC16904.1, AIC16905.1, AIC16906.1, AIC17281.1, AIC17283.1, AIC17284.1, AIC17285.1, NVIE_1556
Mixed, incl. Signaling, and Bacterial chemotaxis: AIC14338.1, AIC14340.1, AIC14342.1, AIC14343.1, pgsA, AIC14757.1, AIC14758.1, AIC14759.1, AIC14950.1, AIC14952.1, AIC15048.1, AIC15049.1, AIC15207.1, AIC15208.1, AIC15209.1, AIC15210.1, cheW, cheY, cheB, cheA, cheC, cheD, cheR, NVIE_RS00640, AIC15771.1, AIC15772.1, secB, AIC16303.1, AIC16393.1, AIC16394.1, AIC16395.1, AIC16396.1, AIC16903.1, AIC16904.1, AIC16905.1, AIC16906.1, AIC17281.1, AIC17283.1, AIC17284.1, AIC17285.1
Mixed, incl. Signaling, and Bacterial chemotaxis: pgsA, AIC14757.1, AIC14758.1, AIC14759.1, AIC14950.1, AIC14952.1, AIC15048.1, AIC15049.1, AIC15207.1, AIC15208.1, AIC15209.1, AIC15210.1, cheW, cheY, cheB, cheA, cheC, cheD, cheR, NVIE_RS00640, AIC15771.1, AIC15772.1, AIC16303.1, AIC16393.1, AIC16394.1, AIC16395.1, AIC16396.1, AIC16903.1, AIC16904.1, AIC16905.1, AIC16906.1, AIC17281.1, AIC17283.1, AIC17284.1, AIC17285.1
Signaling, and Bacterial chemotaxis: AIC14759.1, AIC14950.1, AIC14952.1, AIC15207.1, AIC15208.1, AIC15209.1, AIC15210.1, cheW, cheY, cheB, cheA, cheC, cheD, cheR, NVIE_RS00640, AIC15771.1, AIC15772.1, AIC16303.1, AIC16393.1, AIC16394.1, AIC16395.1, AIC16396.1, AIC16903.1, AIC16904.1, AIC16905.1, AIC16906.1, AIC17281.1
Signaling, and Bacterial chemotaxis: AIC14759.1, AIC14950.1, AIC14952.1, AIC15207.1, AIC15210.1, cheW, cheY, cheB, cheA, cheC, cheD, cheR, NVIE_RS00640, AIC15771.1, AIC15772.1, AIC16303.1, AIC16393.1, AIC16394.1, AIC16395.1, AIC16396.1, AIC17281.1
CheY-like superfamily, and His Kinase A (phosphoacceptor) domain: AIC14759.1, AIC14950.1, AIC14952.1, NVIE_RS00640, AIC15771.1, AIC15772.1, AIC16393.1, AIC16394.1, AIC16395.1, AIC16396.1, AIC17281.1
CheY-like superfamily, and Signaling receptor activity: AIC15772.1, AIC16393.1, AIC16394.1, AIC16395.1, AIC16396.1
Bacterial chemotaxis: AIC15207.1, cheW, cheY, cheB, cheA, cheC, cheD, cheR
Mixed, incl. Phosphotransferase activity, for other substituted phosphate groups, and Response to antibiotic: pgsA, AIC14757.1, AIC14758.1, AIC15048.1, AIC15049.1
Mixed, incl. Translocation, and HAMP domain: AIC14338.1, AIC14340.1, AIC14342.1, AIC14343.1, secB
Mixed, incl. Cilium, and Sugar-specific transcriptional regulator TrmB: AIC15158.1, AIC15159.1, AIC15160.1, AIC15161.1, AIC15162.1, flaK1, flaB1, AIC15206.1, flaI, trmB1, flaB2, flaB3, AIC15222.1, flaG, flaF, flaH, flaJ, AIC15227.1, AIC15228.1, AIC15229.1, AIC15230.1, AIC15231.1
Mixed, incl. Cilium, and Membrane-associated sensor domain: flaI, flaB3, AIC15222.1, flaG, flaF, flaH, flaJ, AIC15227.1, AIC15228.1, AIC15229.1, AIC15230.1, AIC15231.1
Cilium: flaI, flaG, flaF, flaH, flaJ
Mixed, incl. Membrane-associated sensor domain, and Nitrosopumilus output domain 5-like superfamily: AIC15227.1, AIC15228.1, AIC15229.1, AIC15230.1, AIC15231.1
Mixed, incl. Type II secretion system (T2SS), protein F, and Type II/IV secretion system protein: AIC15158.1, AIC15159.1, AIC15160.1, AIC15161.1, AIC15162.1
Mixed, incl. Arginine and proline metabolism, and Deoxyhypusine synthase: AIC15053.1, AIC15121.1, AIC15122.1, pdaD, AIC15124.1, AIC15932.1, AIC15935.1, AIC15937.1, AIC15938.1, AIC15939.1, AIC15940.1, AIC15942.1, AIC15943.1, AIC16236.1, AIC16237.1, AIC16238.1, dys1, dys2, NVIE_0920, NVIE_RS08180
Mixed, incl. Deoxyhypusine synthase, and Arginine and proline metabolism: AIC15053.1, AIC15121.1, AIC15122.1, pdaD, AIC15124.1, AIC15942.1, AIC16236.1, AIC16237.1, AIC16238.1, dys1, dys2, NVIE_0920
Deoxyhypusine synthase, and Ureohydrolase: AIC15053.1, pdaD, AIC15942.1, dys1, dys2
